Propanoyl-CoA degradation in Leishmania donovani

Class: Metabolic intermediate metabolism. Proteins placed by automatic annotation (unreviewed entries).

Sub-pathway: succinyl-CoA from propanoyl-CoA
Step 1 of 3: propionyl-CoA carboxylase (EC 6.4.1.3). Genes: LdCL_010005500 (A0A451EJ63)
  propanoyl-CoA + hydrogencarbonate + ATP = (S)-methylmalonyl-CoA + ADP + phosphate + H(+) [RHEA:23720]
